A KEGG organism pathway
Organism: Piliocolobus tephrosceles (Ugandan red Colobus) (Eukaryotes > Animals > Mammals > Primates)
Derived from the reference map by orthology, which does not show that the pathway is active here.

Interactions and regulation (reference wiring, genes placed by orthology):
DLL1/DLL4/DLL3 activates NOTCH3.
NOTCH3 activates the complex of MAML1/MAML2/MAML3 + RBPJL/RBPJ and the complex of NFKB1 + RELA.
The complex of NFKB1 + RELA induces expression of IFNG.
The complex of MAML1/MAML2/MAML3 + RBPJL/RBPJ induces expression of TBX21.
IFNG activates IFNGR1/IFNGR2.
IFNGR1/IFNGR2 activates STAT1.
IFNGR1/IFNGR2 binds JAK1/JAK2.
STAT1 induces expression of TBX21, IFNG and IL12RB1/IL12RB2.
IL12A/IL12B activates IL12RB1/IL12RB2.
IL12RB1/IL12RB2 activates STAT4.
IL12RB1/IL12RB2 binds JAK2 and TYK2.
STAT4 induces expression of TBX21, IFNG and IL12RB1/IL12RB2.
CD4 binds LCK.
LCK activates ZAP70.
ZAP70 activates LAT.
LAT activates PLCG1.
PLCG1 activates D-myo-Inositol 1,4,5-trisphosphate and Diacylglycerol.
Diacylglycerol activates PRKCQ.
PRKCQ indirectly activates CHUK/IKBKB.
CHUK/IKBKB phosphorylates NFKBIB/NFKBIA/NFKBIE.
Calcium cation activates PPP3CB group (PPP3CB, PPP3CC, PPP3CA, PPP3R2, PPP3R1).
PPP3CB group activates NFATC2/NFATC1/NFATC3 by dephosphorylation.
NFATC2/NFATC1/NFATC3 induces expression of TBX21, IFNG, IL12RB1/IL12RB2, GATA3, IL2RA, IL4R, IL4, IL2, IL5 and IL13.
111528117 [MHC2] group (111528117 [MHC2], 111528118 [MHC2], 111528121 [MHC2], 111528969 [MHC2], 111531072 [MHC2], 111531076 [MHC2], 111533291 [MHC2], 111534655 [MHC2], 111534740 [MHC2], 111535151 [MHC2], 111535152 [MHC2], 111535153 [MHC2], 111535155 [MHC2], 111535157 [MHC2], 111542902 [MHC2], 111542904 [MHC2]) activates the complex of 113223191 [TRBV] group (113223191 [TRBV], 113223192 [TRBV], 113223196 [TRBV], 113223197 [TRBV], 113223207 [TRBV], 113223208 [TRBV], 113223211 [TRBV], 113223212 [TRBV]) + CD247.
The complex of 113223191 [TRBV] group + CD247 binds ZAP70.
MAPK3/MAPK1 activates FOS by phosphorylation.
FOS induces expression of TBX21, IFNG, IL12RB1/IL12RB2, GATA3, IL2RA, IL4R, IL4, IL2, IL5 and IL13.
NFKB1/RELA dissociates from NFKBIB/NFKBIA/NFKBIE.
NFKB1/RELA induces expression of TBX21, IFNG, IL12RB1/IL12RB2, GATA3, IL2RA, IL4R, IL4, IL2, IL5 and IL13.
IL2 activates IL2RA/IL2RB/IL2RG.
IL2RA/IL2RB/IL2RG activates STAT5A/STAT5B.
IL2RA/IL2RB/IL2RG binds JAK1/JAK3.
STAT5A/STAT5B induces expression of GATA3, IL2RA, IL4R, IL4 and IL2.
MAPK12 group (MAPK12, MAPK14, MAPK13, MAPK11) activates JUN by phosphorylation.
JUN induces expression of TBX21, IFNG, IL12RB1/IL12RB2, GATA3, IL2RA, IL4R, IL4, IL2, IL5 and IL13.
MAPK10/MAPK9/MAPK8 activates JUN by phosphorylation.
IL4 activates IL4R.
IL4R activates STAT6.
IL4R binds JAK1/JAK3.
STAT6 induces expression of GATA3, IL2RA, IL4R, IL4 and IL2.
GATA3 induces expression of GATA3, IL2RA, IL4R, IL4, IL2, IL5, IL13 and MAF.
GATA3 inhibits TBX21.
GATA3 represses expression of IL12RB1/IL12RB2.
TBX21 induces expression of IFNG and IL12RB1/IL12RB2.
TBX21 represses expression of GATA3 and IL4.
TBX21 binds RUNX3.
JAG1/JAG2 activates NOTCH1/NOTCH2.
NOTCH1/NOTCH2 activates the complex of MAML1/MAML2/MAML3 + RBPJL/RBPJ.
The complex of MAML1/MAML2/MAML3 + RBPJL/RBPJ induces expression of GATA3 and IL4.
MAF induces expression of IL2RA, IL4R and IL4.

Genes:
PLCG1 (111553217): 1-phosphatidylinositol 4,5-bisphosphate phosphodiesterase gamma-1 isoform X1 [K01116; EC 3.1.4.11]
NFKB1 (111547971): nuclear factor NF-kappa-B p105 subunit isoform X1 [K02580]
NFKBIB (111554041): NF-kappa-B inhibitor beta isoform X1 [K02581]
NOTCH1 (111553050): neurogenic locus notch homolog protein 1 [K02599]
PPP3CB (111537850): serine/threonine-protein phosphatase 2B catalytic subunit beta isoform isoform X1 [K04348; EC 3.1.3.16]
PPP3CC (111545684): serine/threonine-protein phosphatase 2B catalytic subunit gamma isoform isoform X1 [K04348; EC 3.1.3.16]
PPP3CA (111547968): serine/threonine-protein phosphatase 2B catalytic subunit alpha isoform isoform X1 [K04348; EC 3.1.3.16]
MAPK3 (111525729): mitogen-activated protein kinase 3 isoform X1 [K04371; EC 2.7.11.24]
MAPK1 (111530673): mitogen-activated protein kinase 1 [K04371; EC 2.7.11.24]
FOS (111521118): proto-oncogene c-Fos [K04379]
MAPK10 (111530867): mitogen-activated protein kinase 10 isoform X1 [K04440; EC 2.7.11.24]
MAPK9 (111535725): mitogen-activated protein kinase 9 isoform X1 [K04440; EC 2.7.11.24]
MAPK8 (111554538): mitogen-activated protein kinase 8 isoform X1 [K04440; EC 2.7.11.24]
MAPK12 (111532954): mitogen-activated protein kinase 12 [K04441; EC 2.7.11.24]
MAPK14 (111542972): mitogen-activated protein kinase 14 isoform X1 [K04441; EC 2.7.11.24]
MAPK13 (111542973): mitogen-activated protein kinase 13 isoform X1 [K04441; EC 2.7.11.24]
MAPK11 (111549140): mitogen-activated protein kinase 11 isoform X1 [K04441; EC 2.7.11.24]
NFATC1 (111551042): nuclear factor of activated T-cells, cytoplasmic 1 isoform X1 [K04446]
JAK2 (111543300): tyrosine-protein kinase JAK2 isoform X1 [K04447; EC 2.7.10.2]
JUN (111523160): transcription factor AP-1 [K04448]
CHUK (111538794): inhibitor of nuclear factor kappa-B kinase subunit alpha isoform X1 [K04467; EC 2.7.11.10]
IFNG (111528616): interferon gamma [K04687]
NFKBIA (111524454): NF-kappa-B inhibitor alpha [K04734]
RELA (111522422): transcription factor p65 isoform X1 [K04735]
IL12RB1 (111554319): interleukin-12 receptor subunit beta-1 isoform X1 [K05063]
IL12RB2 (111541128): interleukin 12 receptor beta-2 [K05064]
IL2RA (111554868): interleukin-2 receptor subunit alpha isoform X1 [K05068]
IL2RB (111549045): interleukin-2 receptor subunit beta isoform X1 [K05069]
IL2RG (111533635): cytokine receptor common subunit gamma [K05070]
IL4R (111526911): interleukin-4 receptor subunit alpha isoform X1 [K05071]
IFNGR1 (111525525): interferon gamma receptor 1 isoform X1 [K05132]
IFNGR2 (111525329): interferon gamma receptor 2 [K05133]
IL12A (111550126): interleukin-12 subunit alpha [K05406]
IL12B (111547191): interleukin-12 subunit beta [K05425]
IL5 (111529520): interleukin 5 [K05428]
IL2 (111546287): interleukin-2 [K05429]
IL4 (111529515): interleukin-4 [K05430]
IL13 (111529504): interleukin 13 [K05435]
LCK (111547561): tyrosine-protein kinase Lck isoform X1 [K05856; EC 2.7.10.2]
NFKBIE (111543096): NF-kappa-B inhibitor epsilon [K05872]
DLL1 (111530894): delta-like protein 1 [K06051]
DLL4 (111531152): delta-like protein 4 [K06051]
DLL3 (111554052): delta-like protein 3 isoform X1 [K06051]
JAG1 (111546443): protein jagged-1 [K06052]
RBPJL (111553280): recombining binding protein suppressor of hairless-like protein isoform X1 [K06053]
RBPJ (113219544): recombining binding protein suppressor of hairless [K06053]
MAML1 (111527412): mastermind-like protein 1 [K06061]
MAML2 (111551629): mastermind-like protein 2 isoform X1 [K06061]
MAML3 (111551903): mastermind-like protein 3 [K06061]
PPP3R2 (111536216): calcineurin subunit B type 2 [K06268]
PPP3R1 (111550575): calcineurin subunit B type 1 isoform X1 [K06268]
CD3D (111540206): T-cell surface glycoprotein CD3 delta chain isoform X1 [K06450]
CD3E (111540204): T-cell surface glycoprotein CD3 epsilon chain [K06451]
CD3G (111540205): T-cell surface glycoprotein CD3 gamma chain [K06452]
CD247 (111539295): T-cell surface glycoprotein CD3 zeta chain isoform X1 [K06453]
CD4 (111555927): T-cell surface glycoprotein CD4 [K06454]
111528117: HLA class II histocompatibility antigen, DM beta chain [K06752]
111528118: HLA class II histocompatibility antigen, DM alpha chain isoform X1 [K06752]
111528121: HLA class II histocompatibility antigen, DO beta chain [K06752]
111528969: mamu class II histocompatibility antigen, DR alpha chain [K06752]
111531072: HLA class II histocompatibility antigen, DO alpha chain isoform X1 [K06752]
111531076: HLA class II histocompatibility antigen, DP beta 1 chain [K06752]
111533291: HLA class II histocompatibility antigen, DRB1-4 beta chain isoform X1 [K06752]
111534655: HLA class II histocompatibility antigen, DQ alpha 1 chain-like [K06752]
111534740: HLA class II histocompatibility antigen, DRB1-16 beta chain-like [K06752]
111535151: HLA class II histocompatibility antigen, DQ beta 1 chain isoform X1 [K06752]
111535152: HLA class II histocompatibility antigen, DQ alpha 2 chain [K06752]
111535153: HLA class II histocompatibility antigen, DRB1-4 beta chain [K06752]
111535155: HLA class II histocompatibility antigen, DRB1-9 beta chain [K06752]
111535157: LOW QUALITY PROTEIN: HLA class II histocompatibility antigen, DQ beta 1 chain [K06752]
111542902: HLA class II histocompatibility antigen, DP alpha 1 chain isoform X1 [K06752]
111542904: uncharacterized protein LOC111542904 [K06752]
IKBKB (111544093): inhibitor of nuclear factor kappa-B kinase subunit beta isoform X1 [K07209; EC 2.7.11.10]
ZAP70 (111542212): tyrosine-protein kinase ZAP-70 isoform X1 [K07360; EC 2.7.10.2]
LAT (111526927): linker for activation of T cells family member 1 [K07362]
MAF (111552532): transcription factor Maf [K09035]
RUNX3 (111547677): runt-related transcription factor 3 isoform X1 [K09279]
TBX21 (111537506): T-box transcription factor TBX21 [K10166]
113223191: uncharacterized protein LOC113223191 [K10785]
113223192: uncharacterized protein LOC113223192 [K10785]
113223196: uncharacterized protein LOC113223196 [K10785]
113223197: uncharacterized protein LOC113223197 [K10785]
113223207: uncharacterized protein LOC113223207 [K10785]
113223208: uncharacterized protein LOC113223208 [K10785]
113223211: uncharacterized protein LOC113223211 [K10785]
113223212: uncharacterized protein LOC113223212 [K10785]
JAK1 (111541367): tyrosine-protein kinase JAK1 isoform X1 [K11217; EC 2.7.10.2]
JAK3 (111554242): tyrosine-protein kinase JAK3 isoform X1 [K11218; EC 2.7.10.2]
TYK2 (111527746): non-receptor tyrosine-protein kinase TYK2 [K11219; EC 2.7.10.2]
STAT1 (111546340): signal transducer and activator of transcription 1-alpha/beta [K11220]
STAT4 (111546394): signal transducer and activator of transcription 4 isoform X1 [K11222]
STAT5A (111537370): signal transducer and activator of transcription 5A [K11223]
STAT5B (111537374): signal transducer and activator of transcription 5B isoform X1 [K11224]
STAT6 (111541819): signal transducer and activator of transcription 6 isoform X1 [K11225]
NFATC2 (111521034): nuclear factor of activated T-cells, cytoplasmic 2 isoform X1 [K17332]
NFATC3 (111541379): nuclear factor of activated T-cells, cytoplasmic 3 isoform X1 [K17333]
GATA3 (111554845): trans-acting T-cell-specific transcription factor GATA-3 isoform X1 [K17895]
PRKCQ (111554842): protein kinase C theta type isoform X1 [K18052; EC 2.7.11.13]
NOTCH2 (111549613): neurogenic locus notch homolog protein 2 isoform X1 [K20994]
NOTCH3 (111554232): neurogenic locus notch homolog protein 3 [K20995]
JAG2 (111538347): protein jagged-2 [K21635]

Name of this pathway: Th1 and Th2 cell differentiation - Piliocolobus tephrosceles (Ugandan red Colobus)
KEGG pathway pteh04658
Class: Organismal Systems > Immune system

Immunity to different classes of microorganisms is orchestrated by separate lineages of effector T helper (TH)-cells, which differentiate from naive CD4+ precursor cells in response to cues provided by antigen presenting cells (APC) and include T helper type 1 (Th1) and Th2. Th1 cells are characterized by the transcription factor T-bet and signal transducer and activator of transcription (STAT) 4, and the production of IFN-gamma. These cells stimulate strong cell-mediated immune responses, particularly against intracellular pathogens. On the other hand, transcription factors like GATA-3 and STAT6 drive the generation of Th2 cells that produce IL-4, IL-5 and IL-13 and are necessary for inducing the humoral response to combat parasitic helminths (type 2 immunity) and isotype switching to IgG1 and IgE. The balance between Th1/Th2 subsets determines the susceptibility to disease states, where the improper development of Th2 cells can lead to allergy, while an overactive Th1 response can lead to autoimmunity.
